AGORA2 Peptostreptococcus anaerobius 653 L: Vitamin A metabolism
Organism: Peptostreptococcus anaerobius 653 L
4 reactions and 4 genes.
Reactions are grouped by the subsystem they have in other AGORA2 strains.

1. Retinol Dehydrogenase (All-Trans) (RDH1), EC 1.1.1.1, 1.1.1.105
   Nicotinamide adenine dinucleotide + All-trans-Retinol ⇌ proton + Nicotinamide adenine dinucleotide - reduced + All-trans-Retinal  (cytoplasm)
   Genes: adhE or HMPREF0631_RS04940 or HMPREF0631_RS04940
   Rhea 21287; KEGG R02124; MetaNetX MNXR103439

2. Retinol Isomerase (11-Cis) (RETI1), EC 5.2.1.7
   All-trans-Retinol ⇌ 11-cis-retinol  (cytoplasm)
   Genes: tpiA
   MetaNetX MNXR104002

3. Long-Chain-Alcohol O-Fatty-Acyltransferase (HMR_6671), EC 2.3.1.75, 2.3.1.76, 2.3.1.135
   Palmitoyl-CoA (n-C16:0CoA) + 11-cis-retinol ⇌ 11-Cis-Retinyl-Palmitate + Coenzyme A  (cytoplasm)
   Genes: pta or pta
   KEGG R08381

4. Acyl-CoA:retinol O-acyltransferase (RTNLAT)
   Acyl coenzyme A + All-trans-Retinol ⇌ Retinyl Ester + Coenzyme A + proton  (cytoplasm)
   Genes: pta or pta

Genes: pta, adhE, HMPREF0631_RS04940, tpiA